Cell cycle organisation > mitosis and meiosis > metaphase to anaphase transition > Anaphase-Promoting Complex/Cyclosome (APC/C)-dependent ubiquitination > APC/C E3 ubiquitin protein ligase complex > platform subcomplex > component APC4
Ananas comosus, MapMan bin assignment (PLAZA 5.0)

Identifier: 13.3.3.1.1.1.2
Parent bin: Cell cycle organisation > mitosis and meiosis > metaphase to anaphase transition > Anaphase-Promoting Complex/Cyclosome (APC/C)-dependent ubiquitination > APC/C E3 ubiquitin protein ligase complex > platform subcomplex

Genes assigned to this bin (1):
- LOC109711878 (anaphase-promoting complex subunit 4)
